Glutathione metabolism - Lysinibacillus varians
KEGG pathway lgy00480
Organism: Lysinibacillus varians (Prokaryotes > Bacteria > Bacilli > Lysinibacillus)
Projected from a reference pathway through KEGG orthologs, so not all of it need apply to this organism.
Class: Metabolism > Metabolism of other amino acids

Reactions:
  5-Oxoproline => L-Glutamate. ATP + 5-Oxoproline + 2 H2O <=> ADP + Orthophosphate + L-Glutamate (R00251, EC 3.5.2.9). Catalysed by 5-oxoprolinase (ATP-hydrolysing) subunit A: T479_08375; 5-oxoprolinase (ATP-hydrolysing) subunit C: T479_08370.
  Glutathione => Glutathione disulfide. Hydrogen peroxide + 2 Glutathione <=> Glutathione disulfide + 2 H2O (R00274, EC 1.11.1.9). Catalysed by glutathione peroxidase: T479_10155, T479_21915.
  Cys-Gly => Glycine + L-Cysteine. Cys-Gly + H2O <=> L-Cysteine + Glycine (R00899, EC 3.4.11.1). Catalysed by leucyl aminopeptidase: T479_18545.
  R-S-Cysteinylglycine => S-Substituted L-cysteine + Glycine. R-S-Cysteinylglycine + H2O <=> S-Substituted L-cysteine + Glycine (R04951, EC 3.4.11.1). Catalysed by leucyl aminopeptidase: T479_18545.
  NADP+ => NADPH. Isocitrate + NADP+ <=> 2-Oxoglutarate + CO2 + NADPH + H+ (R00267, EC 1.1.1.42). Catalysed by isocitrate dehydrogenase: T479_17515.
